One subsystem of Gut microbiome atlas model msp_1157, a genome-scale metabolic model of unclassified RF39 Mollicutes (metagenomic species pangenome msp_1157): 7 reactions.
The model file names no subsystems; reactions are grouped by the subsystem or pathway that their identifiers have in BiGG, VMH, KEGG or MetaCyc, so a group may be only a fragment of its pathway.

1. ATP:NAD+ 2'-phosphotransferase, EC 2.7.1.23
   ATP + NAD => NADP + ADP  (cytosol)

2. ATP:nicotinamide-nucleotide adenylyltransferase, EC 2.7.7.1, 2.7.7.18
   ATP + Nicotinamide ribonucleotide <=> NAD + PPi  (cytosol)

3. Nicotinamide amidohydrolase, EC 3.5.1.19
   H2O + Nicotinamide => NH3 + Niacin  (cytosol)

4. Nicotinate D-ribonucleotide:pyrophosphate phosphoribosyltransferase, EC 2.4.2.11
   PPi + Nicotinate ribonucleotide <=> H+ + PRPP + Niacin  (cytosol)

5. Nicotinamide-D-ribonucleotide amidohydrolase, EC 3.5.1.42
   H2O + Nicotinamide ribonucleotide => NH3 + Nicotinate ribonucleotide  (cytosol)

6. ATP:nicotinamide-nucleotide adenylyltransferase, EC 2.7.7.1, 2.7.7.18
   ATP + Nicotinate ribonucleotide <=> PPi + Deamido-NAD  (cytosol)

7. Deamido-NAD+:L-glutamine amido-ligase (AMP-forming), EC 6.3.5.1
   H2O + ATP + L-Glutamine + Deamido-NAD => NAD + PPi + AMP + L-Glutamate  (cytosol)

Subsystem: Nicotinate and nicotinamide metabolism